Protein lipoylation via endogenous pathway in Candidatus Ornithobacterium hominis

Class: Protein modification. Proteins placed by automatic annotation (unreviewed entries).

Sub-pathway: protein N(6)-(lipoyl)lysine from octanoyl-[acyl-carrier-protein]
Step 1 of 2: lipoyl(octanoyl) transferase (EC 2.3.1.181). Genes: lipB (SAMEA104719789_00601, A0A383TV76)
  octanoyl-[ACP] + L-lysyl-[protein] = N(6)-octanoyl-L-lysyl-[protein] + holo-[ACP] + H(+) [RHEA:17665]
Step 2 of 2: lipoyl synthase (EC 2.8.1.8). Genes: lipA (SAMEA104719789_01273, A0A383U1R7)
  [[Fe-S] cluster scaffold protein carrying a second [4Fe-4S](2+) cluster] + N(6)-octanoyl-L-lysyl-[protein] + 2 oxidized [2Fe-2S]-[ferredoxin] + 2 S-adenosyl-L-methionine + 4 H(+) = [[Fe-S] cluster scaffold protein] + N(6)-[(R)-dihydrolipoyl]-L-lysyl-[protein] + 4 Fe(3+) + 2 hydrogen sulfide + 2 5'-deoxyadenosine + 2 L-methionine + 2 reduced [2Fe-2S]-[ferredoxin] [RHEA:16585]
